A KEGG organism pathway
Organism: Propioniciclava sp. MC1595 (Prokaryotes > Bacteria > Actinomycetota > Propioniciclava)
Derived from the reference map by orthology, which does not show that the pathway is active here.

[Reactions]
  1-Acyl-sn-glycerol 3-phosphate => Phosphatidate. Phosphatidate + CoA <=> 1-Acyl-sn-glycerol 3-phosphate + Acyl-CoA (R02241, EC 2.3.1.51). Catalysed by 1-acyl-sn-glycerol-3-phosphate acyltransferase: J4N02_01330, J4N02_05455.
  sn-Glycerol 3-phosphate => Glycerol. sn-Glycerol 3-phosphate + H2O <=> Glycerol + Orthophosphate (R00841, EC 3.1.3.21). Catalysed by glycerol-1-phosphatase: J4N02_09685.
  Glycerol => sn-Glycerol 3-phosphate. ATP + Glycerol <=> ADP + sn-Glycerol 3-phosphate (R00847, EC 2.7.1.30). Catalysed by glycerol kinase: glpK (J4N02_10145).
  1,2-Diacyl-sn-glycerol => Phosphatidate. ATP + 1,2-Diacyl-sn-glycerol <=> ADP + Phosphatidate (R02240, EC 2.7.1.107). Catalysed by diacylglycerol kinase (ATP): J4N02_01595, J4N02_07195.
  Digalactosyl-diacylglycerol => 1,2-Diacyl-3-beta-D-galactosyl-sn-glycerol. Digalactosyl-diacylglycerol + H2O <=> 1,2-Diacyl-3-beta-D-galactosyl-sn-glycerol + D-Galactose (R04470, EC 3.2.1.22). Catalysed by alpha-galactosidase: J4N02_06695, J4N02_08425.
  D-Glyceraldehyde <=> D-Glycerate. D-Glyceraldehyde + NAD+ + H2O <=> D-Glycerate + NADH + H+ (R01752, EC 1.2.1.3). Catalysed by aldehyde dehydrogenase (NAD+): J4N02_12905.
  D-Glycerate => 2-Phospho-D-glycerate. D-Glycerate + ATP <=> 2-Phospho-D-glycerate + ADP (R08572, EC 2.7.1.165). Catalysed by glycerate 2-kinase: J4N02_05355, J4N02_06985.

This pathway is Glycerolipid metabolism - Propioniciclava sp. MC1595.
KEGG pathway brt00561
Class: Metabolism > Lipid metabolism
